Amino acids and related molecules in Planobispora rosea ATCC 53733
Subsystem of EMBL GEMs Planobispora rosea ATCC 53733, a genome-scale metabolic model of Planobispora rosea ATCC 53733. It holds 9 reactions and 7 genes.
The model file names no subsystems; reactions are grouped by the subsystem or pathway that their identifiers have in BiGG, VMH, KEGG or MetaCyc, so a group may be only a fragment of its pathway.

reaction | equation | compartment | EC | gene rule | PMID
D alanyl aminopeptidase | D-Alanyl-D-alanine + H2O => 2 D-Alanine | extracellular space | 3.4.13.22 | WP_068926634.1 | -
Dihydroxy acid dehydratase  2 3 dihydroxy 3 methylpentanoate | (R)-2,3-Dihydroxy-3-methylpentanoate => H2O + R 2 Oxo 3 methylpentanoate | cytosol | - | - | -
Isoleucine dehydrogenase | H2O + L-Isoleucine + NAD+ <=> H+ + NADH + Ammonium + R 2 Oxo 3 methylpentanoate | cytosol | 1.4.1.20, 1.4.1.9 | WP_084780763.1 | -
Gamma glutamyltransferase | Reduced glutathione + H2O <=> Cys-Gly + L-Glutamate | extracellular space | 3.4.19, 3.4.19.13 | WP_084780891.1 | -
Imidazolonepropionase | H2O + 4-Imidazolone-5-propanoate => N-Formimidoyl-L-glutamate | cytosol | 3.5.2, 3.5.2.7 | WP_068921734.1 | -
Ornithine carbamoyltransferase | Carbamoyl phosphate + L Ornithine <=> L-Citrulline + H+ + Phosphate | cytosol | 2.1.3.3 | WP_084780282.1 | -
Ornithine transaminase | 2-Oxoglutarate + L Ornithine => L-Glutamate + L-Glutamate 5-semialdehyde | cytosol | 2.6.1.13 | WP_068922103.1 | -
5 deoxyribos 5 ylhomocysteinase | H2O + S-Ribosyl-L-homocysteine => L-Homocysteine + D-Ribose | cytosol | 4.4.1.21 | - | -
Tryptophanase  L cysteine | L-Cysteine + H2O => H+ + Hydrogen sulfide + Ammonium + Pyruvate | cytosol | 4.4.1.1, 4.4.1.28, 4.4.1.8 | WP_068929125.1 | -